Cholesterol biosynthesis in Emiliania huxleyi CCMP1516

Class: Steroid biosynthesis. Proteins placed by automatic annotation (unreviewed entries).

Member: diphosphomevalonate decarboxylase (EC 4.1.1.33). Genes: EMIHUDRAFT_445262 (A0A0D3J118)
  (R)-5-diphosphomevalonate + ATP = isopentenyl diphosphate + ADP + CO2 + phosphate [RHEA:23732]
